Pathway: Biotin metabolism - Flavobacteriaceae bacterium AU392
KEGG pathway fbq00780
Organism: Flavobacteriaceae bacterium AU392 (Prokaryotes > Bacteria > Bacteroidota > unclassified Flavobacteriaceae)
The steps and any description are KEGG's general ones. This genome's genes are matched to them by orthology.
Class: Metabolism > Metabolism of cofactors and vitamins

Biotin (vitamin H or vitamin B7) is the essential cofactor of biotin-dependent carboxylases, such as pyruvate carboxylase and acetyl-CoA carboxylase. Mammals cannot synthesize biotin, while in bacteria, fungi, and plants it is synthesized from pimelate thioester through different pathways. In E. coli and many organisms, pimelate thioester is derived from malonyl-ACP. The pathway starts with the methylation to malonyl-ACP methyl ester, followed by the fatty acid chain elongation cycle to form pimeloyl-ACP methyl ester, which is then demethylated to form pimeloyl-ACP. Pimeloyl-ACP is converted to biotin through the final four steps in the biotin bicyclic ring assembly, which are conserved among biotin-producing organisms. In B. subtilis, biotin is derived from pimeloyl-ACP formed by oxidative cleavage of long-chain acyl-ACPs. Some bacteria synthesize biotin from pimeloyl-CoA derived from pimelate. Biotin is covalently attached to biotin-dependent carboxylase by biotin protein ligase, also known as holocarboxylase synthase in mammals, to form an active holocarboxylase. After degradation of the biotinylated carboxylase into biocytin, it is further degraded by biotinidase to release free biotin, which is recycled in holocarboxylase synthesis. Biotin is catabolized by beta-oxidation of the valeric acid side chain or oxidation of sulfur in the heterocyclic ring.

Biotin biosynthesis, pimeloyl-ACP/CoA => biotin (module M00123, complete in this genome):
1) Pimeloyl-[acyl-carrier protein] => 8-Amino-7-oxononanoate. Pimeloyl-[acyl-carrier protein] + L-Alanine <=> 8-Amino-7-oxononanoate + Acyl-carrier protein + CO2 (R10124, EC 2.3.1.47). Catalysed by 8-amino-7-oxononanoate synthase: D1817_02495.
2) New starting compound: Pimeloyl-CoA => 8-Amino-7-oxononanoate. Pimeloyl-CoA + L-Alanine <=> 8-Amino-7-oxononanoate + CoA + CO2 (R03210, EC 2.3.1.47). Catalysed by 8-amino-7-oxononanoate synthase: D1817_02495.
3) 8-Amino-7-oxononanoate => 7,8-Diaminononanoate. S-Adenosyl-L-methionine + 8-Amino-7-oxononanoate <=> S-Adenosyl-4-methylthio-2-oxobutanoate + 7,8-Diaminononanoate (R03231, EC 2.6.1.62). Catalysed by adenosylmethionine---8-amino-7-oxononanoate aminotransferase: bioA (D1817_02480).
4) 7,8-Diaminononanoate => Dethiobiotin. ATP + 7,8-Diaminononanoate + CO2 <=> ADP + Orthophosphate + Dethiobiotin (R03182, EC 6.3.3.3). Catalysed by dethiobiotin synthetase: bioD (D1817_02485).
5) Dethiobiotin => Biotin. Dethiobiotin + Sulfur donor + 2 S-Adenosyl-L-methionine + 2 e- + 2 H+ <=> Biotin + 2 L-Methionine + 2 5'-Deoxyadenosine (R01078, EC 2.8.1.6). Catalysed by biotin synthase: bioB (D1817_02455).

Pimeloyl-ACP biosynthesis, BioC-BioH pathway, malonyl-ACP => pimeloyl-ACP (module M00572, partly present):
1) Malonyl-[acyl-carrier protein] => Malonyl-[acp] methyl ester. Reaction R09543. No gene is listed for this step.
2) Malonyl-[acp] methyl ester => 3-Ketoglutaryl-[acp] methyl ester. Malonyl-[acp] methyl ester + Malonyl-[acyl-carrier protein] <=> 3-Ketoglutaryl-[acp] methyl ester + CO2 + Acyl-carrier protein (R10115, EC 2.3.1.179). Catalysed by 3-oxoacyl-[acyl-carrier-protein] synthase II: D1817_01980, fabF (D1817_02190).
3) 3-Ketoglutaryl-[acp] methyl ester => 3-Hydroxyglutaryl-[acp] methyl ester. 3-Ketoglutaryl-[acp] methyl ester + NADPH + H+ <=> 3-Hydroxyglutaryl-[acp] methyl ester + NADP+ (R10116, EC 1.1.1.100). Catalysed by 3-oxoacyl-[acyl-carrier protein] reductase: fabG (D1817_08865), D1817_09300, D1817_09305, D1817_10200, D1817_12580.
4) 3-Hydroxyglutaryl-[acp] methyl ester => Enoylglutaryl-[acp] methyl ester. 3-Hydroxyglutaryl-[acp] methyl ester <=> Enoylglutaryl-[acp] methyl ester + H2O (R10117, EC 4.2.1.59). Catalysed by 3-hydroxyacyl-[acyl-carrier-protein] dehydratase: D1817_01975.
5) Enoylglutaryl-[acp] methyl ester => Glutaryl-[acp] methyl ester. Enoylglutaryl-[acp] methyl ester + NADPH + H+ <=> Glutaryl-[acp] methyl ester + NADP+ (R10118, EC 1.3.1.10). Catalysed by enoyl-[acyl-carrier protein] reductase I: D1817_11820.
6) Glutaryl-[acp] methyl ester => 3-Ketopimeloyl-[acp] methyl ester. Glutaryl-[acp] methyl ester + Malonyl-[acyl-carrier protein] <=> 3-Ketopimeloyl-[acp] methyl ester + CO2 + Acyl-carrier protein (R10119, EC 2.3.1.179). Catalysed by 3-oxoacyl-[acyl-carrier-protein] synthase II: D1817_01980, fabF.
7) 3-Ketopimeloyl-[acp] methyl ester => 3-Hydroxypimeloyl-[acp] methyl ester. 3-Ketopimeloyl-[acp] methyl ester + NADPH + H+ <=> 3-Hydroxypimeloyl-[acp] methyl ester + NADP+ (R10120, EC 1.1.1.100). Catalysed by 3-oxoacyl-[acyl-carrier protein] reductase: fabG, D1817_09300, D1817_09305, D1817_10200, D1817_12580.
8) 3-Hydroxypimeloyl-[acp] methyl ester => Enoylpimeloyl-[acp] methyl ester. 3-Hydroxypimeloyl-[acp] methyl ester <=> Enoylpimeloyl-[acp] methyl ester + H2O (R10121, EC 4.2.1.59). Catalysed by 3-hydroxyacyl-[acyl-carrier-protein] dehydratase: D1817_01975.
9) Enoylpimeloyl-[acp] methyl ester => Pimeloyl-[acyl-carrier protein] methyl ester. Enoylpimeloyl-[acp] methyl ester + NADPH + H+ <=> Pimeloyl-[acyl-carrier protein] methyl ester + NADP+ (R10122, EC 1.3.1.10). Catalysed by enoyl-[acyl-carrier protein] reductase I: D1817_11820.
10) Pimeloyl-[acyl-carrier protein] methyl ester => Pimeloyl-[acyl-carrier protein]. Reaction R09725. No gene is listed for this step.

Further reactions:
- 8-Amino-7-(carboxyamino)nonanoate => Dethiobiotin. 8-Amino-7-(carboxyamino)nonanoate + ATP <=> Dethiobiotin + ADP + Orthophosphate (R12934, EC 6.3.3.3). Catalysed by dethiobiotin synthetase: bioD.
- Biotin => Biotinyl-5'-AMP. ATP + Biotin <=> Diphosphate + Biotinyl-5'-AMP (R01074, EC 6.3.4.15). Catalysed by BirA family transcriptional regulator, biotin operon repressor / biotin---[acetyl-CoA-carboxylase] ligase: D1817_12425.
- Biotinyl-5'-AMP => Holo-[carboxylase]. Biotinyl-5'-AMP + Apo-[carboxylase] <=> AMP + Holo-[carboxylase] (R05145, EC 6.3.4.15). Catalysed by BirA family transcriptional regulator, biotin operon repressor / biotin---[acetyl-CoA-carboxylase] ligase: D1817_12425.

Modules complete in this genome:
- Biotin biosynthesis, pimeloyl-ACP/CoA => biotin (M00123)
